Selenocysteinyl-tRNA(Sec) biosynthesis in Acidianus ambivalens

Class: Aminoacyl-tRNA biosynthesis. Proteins placed by automatic annotation (unreviewed entries).

Sub-pathway: L-seryl-tRNA(Sec) from L-serine and tRNA(Sec)
Step 1 of 1: serine--tRNA ligase (EC 6.1.1.11). Genes: serS (D1866_00585, A0A650CSQ9)
  tRNA(Ser) + L-serine + ATP = L-seryl-tRNA(Ser) + AMP + diphosphate + H(+) [RHEA:12292]
  tRNA(Sec) + L-serine + ATP = L-seryl-tRNA(Sec) + AMP + diphosphate + H(+) [RHEA:42580]
